5,6,7,8-tetrahydromethanopterin biosynthesis in Methanosarcina barkeri 3

Class: Cofactor biosynthesis. Proteins placed by automatic annotation (unreviewed entries).

Member: dihydroneopterin aldolase (EC 4.1.2.25). Genes: mptD (MSBR3_2309, A0A0E3SMY5)
  7,8-dihydroneopterin = 6-hydroxymethyl-7,8-dihydropterin + glycolaldehyde [RHEA:10540]
Member: 2-amino-4-hydroxy-6-hydroxymethyldihydropteridine diphosphokinase (EC 2.7.6.3). Genes: mptE (MSBR3_0490, A0A0E3SKK2)
  6-hydroxymethyl-7,8-dihydropterin + ATP = (7,8-dihydropterin-6-yl)methyl diphosphate + AMP + H(+) [RHEA:11412]
Member: GTP cyclohydrolase IV (EC 3.5.4.39). Genes: mptA (MSBR3_3388, A0A0E3SNB8)
  GTP + H2O = 7,8-dihydroneopterin 2',3'-cyclic phosphate + formate + diphosphate + H(+) [RHEA:25860]
Member: beta-ribofuranosylphenol 5'-phosphate synthase (EC 2.4.2.54). Genes: MSBR3_3248 (A0A0E3SN38), MSBR3_2057 (A0A0E3WX63)
  5-phospho-alpha-D-ribose 1-diphosphate + 4-hydroxybenzoate + H(+) = 4-(beta-D-ribofuranosyl)phenol 5'-phosphate + CO2 + diphosphate [RHEA:48556]
